Organism: Mus musculus
Source: Rat Genome Database disease ontology annotations
Evidence codes: ISO sequence orthology

Genes annotated directly (41):
- Abca4 (ATP-binding cassette, sub-family A member 4): ISO from ClinVar PMID:11017087
- Actg1 (actin, gamma, cytoplasmic 1): ISO from ClinVar PMID:25741868
- Alg1 (ALG1 chitobiosyldiphosphodolichol beta-mannosyltransferase): ISO from ClinVar PMID:25741868
- Atp1a3 (ATPase, Na+/K+ transporting, alpha 3 polypeptide): ISO from ClinVar PMID:22924536
- Creld1 (cysteine-rich with EGF-like domains 1): ISO from ClinVar PMID:25741868
- Depdc5 (DEP domain containing 5): ISO from ClinVar PMID:23542697
- Dld (dihydrolipoamide dehydrogenase): ISO from ClinVar PMID:11186938
- Dnase1l3 (deoxyribonuclease 1-like 3): ISO from ClinVar PMID:25741868
- Efemp1 (epidermal growth factor-containing fibulin-like extracellular matrix protein 1): ISO from ClinVar PMID:28492532
- Fbn2 (fibrillin 2): ISO from ClinVar PMID:17576681
- Gck (glucokinase): ISO from ClinVar PMID:19790256
- Gfap (glial fibrillary acidic protein): ISO from ClinVar PMID:25741868
- Hmbs (hydroxymethylbilane synthase): ISO from ClinVar PMID:25741868
- Ifna2 (interferon alpha 2): ISO from CTD PMID:9234591
- Il21r (interleukin 21 receptor): ISO from ClinVar PMID:22235133
- Kcna1 (potassium voltage-gated channel, shaker-related subfamily, member 1): ISO from ClinVar PMID:28492532
- Kdm5c (lysine demethylase 5C): ISO from ClinVar PMID:19826449
- Ldlr (low density lipoprotein receptor): ISO from ClinVar PMID:10668928
- Lpl (lipoprotein lipase): ISO from ClinVar
- Lrba (LPS-responsive beige-like anchor): ISO from ClinVar PMID:25741868
- Mecp2 (methyl CpG binding protein 2): ISO from ClinVar PMID:10508514
- Mefv (Mediterranean fever): ISO from ClinVar PMID:10090880
- Mpo (myeloperoxidase): ISO from ClinVar PMID:15108282
- Msh2 (mutS homolog 2): ISO from ClinVar PMID:15849733
- Mvk (mevalonate kinase): ISO from ClinVar PMID:16197847
- Nlrp3 (NLR family, pyrin domain containing 3): ISO from ClinVar PMID:25741868
- Nod2 (nucleotide-binding oligomerization domain containing 2): ISO from ClinVar PMID:11385576
- Nono (non-POU-domain-containing, octamer binding protein): ISO from ClinVar PMID:25741868
- Oplah (5-oxoprolinase (ATP-hydrolysing)): ISO from ClinVar PMID:25741868
- Palb2 (partner and localizer of BRCA2): ISO from ClinVar PMID:25741868
- Raf1 (Raf1 proto-oncogene, serine/threonine kinase): ISO from ClinVar PMID:17603482
- Rbbp5 (retinoblastoma binding protein 5, histone lysine methyltransferase complex subunit): ISO from ClinVar PMID:25741868
- Ripk1 (receptor (TNFRSF)-interacting serine-threonine kinase 1): ISO from ClinVar PMID:25741868
- Scn2a (sodium channel, voltage-gated, type II, alpha): ISO from ClinVar PMID:25741868
- Slc5a2 (solute carrier family 5 (sodium/glucose cotransporter), member 2): ISO from ClinVar PMID:14569097
- Socs1 (suppressor of cytokine signaling 1): ISO from ClinVar PMID:25741868
- Spink1 (serine peptidase inhibitor, Kazal type 1): ISO from ClinVar PMID:10691414
- Spop (speckle-type BTB/POZ protein): ISO from ClinVar PMID:25741868
- Stag1 (STAG1 cohesin complex component): ISO from ClinVar
- Trpa1 (transient receptor potential cation channel, subfamily A, member 1): ISO PMID:24291101
- Tusc3 (tumor suppressor candidate 3): ISO from ClinVar PMID:28492532

Further genes annotated to more specific terms (1):
- Cebpe (CCAAT/enhancer binding protein epsilon)

Disease: Abdominal Pain
Sensation of discomfort, distress, or agony in the abdominal region.
Identifier: DOID:9005734
Synonyms: Abdominal Pains; Colicky Pain; Colicky Pains
Parent terms: is a Pain; is a Digestive Signs and Symptoms
Child terms with annotated genes: immunodeficiency 108 (1)
